Pathway: Folate biosynthesis - Limulus polyphemus (Atlantic horseshoe crab)
KEGG pathway lpol00790
Organism: Limulus polyphemus (Atlantic horseshoe crab) (Eukaryotes > Animals > other Arthropods > Chelicerates)
The steps and any description are KEGG's general ones. This genome's genes are matched to them by orthology.
Class: Metabolism > Metabolism of cofactors and vitamins

Tetrahydrobiopterin biosynthesis, GTP => BH4 (module M00842, complete in this genome):
1. GTP => Formamidopyrimidine nucleoside triphosphate. GTP + H2O <=> Formamidopyrimidine nucleoside triphosphate (R00428, EC 3.5.4.16). Catalysed by GTP cyclohydrolase IA: 106459937, 106470987.
2. Formamidopyrimidine nucleoside triphosphate => 2,5-Diaminopyrimidine nucleoside triphosphate. Formamidopyrimidine nucleoside triphosphate + H2O <=> 2,5-Diaminopyrimidine nucleoside triphosphate + Formate (R05046, EC 3.5.4.16). Catalysed by GTP cyclohydrolase IA: 106459937, 106470987.
3. 2,5-Diaminopyrimidine nucleoside triphosphate <=> 2,5-Diamino-6-(5'-triphosphoryl-3',4'-trihydroxy-2'-oxopentyl)-amino-4-oxopyrimidine (R05048, EC 3.5.4.16). Catalysed by GTP cyclohydrolase IA: 106459937, 106470987.
4. 2,5-Diamino-6-(5'-triphosphoryl-3',4'-trihydroxy-2'-oxopentyl)-amino-4-oxopyrimidine => 7,8-Dihydroneopterin 3'-triphosphate. 7,8-Dihydroneopterin 3'-triphosphate + H2O <=> 2,5-Diamino-6-(5'-triphosphoryl-3',4'-trihydroxy-2'-oxopentyl)-amino-4-oxopyrimidine (R04639, EC 3.5.4.16). Catalysed by GTP cyclohydrolase IA: 106459937, 106470987.
5. 7,8-Dihydroneopterin 3'-triphosphate => 6-Pyruvoyltetrahydropterin. 7,8-Dihydroneopterin 3'-triphosphate <=> 6-Pyruvoyltetrahydropterin + Triphosphate (R04286, EC 4.2.3.12). Catalysed by 6-pyruvoyltetrahydropterin/6-carboxytetrahydropterin synthase: purple (106471179).
6. 6-Pyruvoyltetrahydropterin => Tetrahydrobiopterin. Tetrahydrobiopterin + 2 NADP+ <=> 6-Pyruvoyltetrahydropterin + 2 NADPH + 2 H+ (R08208, EC 1.1.1.153). Catalysed by sepiapterin reductase: 106471849.

Molybdenum cofactor biosynthesis, GTP => molybdenum cofactor (module M00880, complete in this genome):
1. GTP => (8S)-3',8-Cyclo-7,8-dihydroguanosine 5'-triphosphate. GTP + S-Adenosyl-L-methionine + Reduced acceptor <=> (8S)-3',8-Cyclo-7,8-dihydroguanosine 5'-triphosphate + 5'-Deoxyadenosine + L-Methionine + Acceptor (R09394, EC 4.1.99.22). Catalysed by GTP 3',8-cyclase / cyclic pyranopterin monophosphate synthase: Mocs1 (106465052).
2. (8S)-3',8-Cyclo-7,8-dihydroguanosine 5'-triphosphate => Precursor Z. (8S)-3',8-Cyclo-7,8-dihydroguanosine 5'-triphosphate + H2O <=> Precursor Z + Diphosphate (R11372, EC 4.6.1.17). Catalysed by GTP 3',8-cyclase / cyclic pyranopterin monophosphate synthase: Mocs1.
3. Precursor Z => Molybdopterin. Precursor Z + 2 Thiocarboxy-[sulfur-carrier protein] <=> Molybdopterin + 2 Sulfur-carrier protein (R09395, EC 2.8.1.12). Catalysed by molybdopterin synthase catalytic subunit: Mocs2B (106471979).
4. Molybdopterin => Adenylated molybdopterin. ATP + Molybdopterin <=> Diphosphate + Adenylated molybdopterin (R09726, EC 2.7.7.75). Catalysed by gephyrin: cin (106461525).
5. Adenylated molybdopterin => Molybdoenzyme molybdenum cofactor. Adenylated molybdopterin + Molybdate <=> Molybdoenzyme molybdenum cofactor + AMP + H2O (R09735, EC 2.10.1.1). Catalysed by gephyrin: cin.

Tetrahydrofolate biosynthesis, GTP => THF (module M00126, partly present):
1. GTP => Formamidopyrimidine nucleoside triphosphate. Reaction R00428 (106459937, 106470987), as in step 1 of module M00842.
2. Formamidopyrimidine nucleoside triphosphate => 2,5-Diaminopyrimidine nucleoside triphosphate. Reaction R05046 (106459937, 106470987), as in step 2 of module M00842.
3. 2,5-Diaminopyrimidine nucleoside triphosphate => 2,5-Diamino-6-(5'-triphosphoryl-3',4'-trihydroxy-2'-oxopentyl)-amino-4-oxopyrimidine. Reaction R05048 (106459937, 106470987), as in step 3 of module M00842.
4. 2,5-Diamino-6-(5'-triphosphoryl-3',4'-trihydroxy-2'-oxopentyl)-amino-4-oxopyrimidine => 7,8-Dihydroneopterin 3'-triphosphate. Reaction R04639 (106459937, 106470987), as in step 4 of module M00842.
5. 7,8-Dihydroneopterin 3'-triphosphate => Dihydroneopterin phosphate. Reaction R04638. No gene is listed for this step.
6. Dihydroneopterin phosphate => 7,8-Dihydroneopterin. Reaction R04621. No gene is listed for this step.
  Alternative to steps 5-6: 7,8-Dihydroneopterin 3'-triphosphate => 7,8-Dihydroneopterin. 7,8-Dihydroneopterin 3'-triphosphate + 3 H2O <=> 7,8-Dihydroneopterin + 3 Orthophosphate (R04620, EC 3.1.3.1). Catalysed by alkaline phosphatase: 106467869, 106468531, 106468647, 106470068, 106472852, 106473680.
7. 7,8-Dihydroneopterin => 6-(Hydroxymethyl)-7,8-dihydropterin. Reaction R03504. No gene is listed for this step.
8. 6-(Hydroxymethyl)-7,8-dihydropterin => 6-Hydroxymethyl-7,8-dihydropterin diphosphate. Reaction R03503. No gene is listed for this step.
9. From the product of step 7: 6-(Hydroxymethyl)-7,8-dihydropterin => Dihydropteroate. Reaction R03066. No gene is listed for this step.
10. From the product of step 8: 6-Hydroxymethyl-7,8-dihydropterin diphosphate => Dihydropteroate. Reaction R03067. No gene is listed for this step.
11. Dihydropteroate => Dihydrofolate. ATP + Dihydropteroate + L-Glutamate <=> ADP + Orthophosphate + Dihydrofolate (R02237, EC 6.3.2.17). Catalysed by folylpolyglutamate synthase: 106464603.
12. Dihydrofolate <=> Tetrahydrofolate. Tetrahydrofolate + NAD+ <=> Dihydrofolate + NADH + H+ (R00936, EC 1.5.1.3). Catalysed by dihydrofolate reductase: Dhfr (106464286). Alternatively: Tetrahydrofolate + NADP+ <=> Dihydrofolate + NADPH + H+ (R00939, EC 1.5.1.3). Catalysed by dihydrofolate reductase: Dhfr.

Further reactions:
  7,8-Dihydroneopterin 3'-triphosphate => 6-Carboxy-5,6,7,8-tetrahydropterin. 7,8-Dihydroneopterin 3'-triphosphate + H2O <=> 6-Carboxy-5,6,7,8-tetrahydropterin + Acetaldehyde + Triphosphate (R09959, EC 4.1.2.50). Catalysed by 6-pyruvoyltetrahydropterin/6-carboxytetrahydropterin synthase: purple.
  Dihydrofolate <=> Folate. Dihydrofolate + NAD+ <=> Folate + NADH + H+ (R02235, EC 1.5.1.3). Catalysed by dihydrofolate reductase: Dhfr.
  Folate => Tetrahydrofolate. Tetrahydrofolate + 2 NAD+ <=> Folate + 2 NADH + 2 H+ (R00937, EC 1.5.1.3). Catalysed by dihydrofolate reductase: Dhfr.
  Tetrahydrofolate <=> THF-L-glutamate. ATP + Tetrahydrofolate + L-Glutamate <=> ADP + Orthophosphate + THF-L-glutamate (R00942, EC 6.3.2.17). Catalysed by folylpolyglutamate synthase: 106464603.
  Folate => Tetrahydrofolate. Tetrahydrofolate + 2 NADP+ <=> Folate + 2 NADPH + 2 H+ (R00940, EC 1.5.1.3). Catalysed by dihydrofolate reductase: Dhfr.
  Dihydrofolate <=> Folate. Dihydrofolate + NADP+ <=> Folate + NADPH + H+ (R02236, EC 1.5.1.3). Catalysed by dihydrofolate reductase: Dhfr.
  6-Pyruvoyltetrahydropterin => 6-Lactoyl-5,6,7,8-tetrahydropterin. 6-Lactoyl-5,6,7,8-tetrahydropterin + NADP+ <=> 6-Pyruvoyltetrahydropterin + NADPH + H+ (R04285, EC 1.1.1.184). Catalysed by carbonyl reductase 1: 106473861.
  6-Lactoyl-5,6,7,8-tetrahydropterin => Tetrahydrobiopterin. Tetrahydrobiopterin + NADP+ <=> 6-Lactoyl-5,6,7,8-tetrahydropterin + NADPH + H+ (R01813, EC 1.1.1.153). Catalysed by sepiapterin reductase: 106471849.
  Tetrahydrobiopterin => 4a-Hydroxytetrahydrobiopterin. L-Phenylalanine + Tetrahydrobiopterin + Oxygen <=> L-Tyrosine + 4a-Hydroxytetrahydrobiopterin (R07211, EC 1.14.16.1). Catalysed by phenylalanine-4-hydroxylase: 106460249.
  4a-Hydroxytetrahydrobiopterin => Dihydrobiopterin. 4a-Hydroxytetrahydrobiopterin <=> Dihydrobiopterin + H2O (R04734, EC 4.2.1.96). Catalysed by 4a-hydroxytetrahydrobiopterin dehydratase: Pcd (106465547).
  Dihydrobiopterin <=> Tetrahydrobiopterin. Dihydrobiopterin + NADH + H+ <=> Tetrahydrobiopterin + NAD+ (R01793, EC 1.5.1.34). Catalysed by dihydropteridine reductase: Dhpr (106467945).
  Tetrahydrobiopterin => 4a-Hydroxytetrahydrobiopterin. L-Tyrosine + Tetrahydrobiopterin + Oxygen <=> 3,4-Dihydroxy-L-phenylalanine + 4a-Hydroxytetrahydrobiopterin (R07212, EC 1.14.16.2). Catalysed by tyrosine 3-monooxygenase: ple (106462240).
  Tetrahydrobiopterin => 4a-Hydroxytetrahydrobiopterin. L-Tryptophan + Tetrahydrobiopterin + Oxygen <=> 5-Hydroxy-L-tryptophan + 4a-Hydroxytetrahydrobiopterin (R07213, EC 1.14.16.4). Catalysed by tryptophan 5-monooxygenase: 106459616, 106470412.
  Dihydrobiopterin <=> Tetrahydrobiopterin. Dihydrobiopterin + NADPH + H+ <=> Tetrahydrobiopterin + NADP+ (R01794, EC 1.5.1.34). Catalysed by dihydropteridine reductase: Dhpr.
  7,8-Dihydrobiopterin => Tetrahydrobiopterin. Tetrahydrobiopterin + NADP+ <=> 7,8-Dihydrobiopterin + NADPH + H+ (R11765, EC 1.5.1.3). Catalysed by dihydrofolate reductase: Dhfr.
  Sepiapterin => 7,8-Dihydrobiopterin. 7,8-Dihydrobiopterin + NADP+ <=> Sepiapterin + NADPH + H+ (R02975, EC 1.1.1.153, 1.1.1.184). Catalysed by sepiapterin reductase: 106471849; carbonyl reductase 1: 106473861.
  6-Pyruvoyltetrahydropterin => 6-(1'-Hydroxy-2'-oxopropyl)-tetrahydropterin. 6-(1'-Hydroxy-2'-oxopropyl)-tetrahydropterin + NADP+ <=> 6-Pyruvoyltetrahydropterin + NADPH + H+ (R11763, EC 1.1.1.153). Catalysed by sepiapterin reductase: 106471849.
  THF-polyglutamate <=> THF-polyglutamate. ATP + THF-polyglutamate(n) + L-Glutamate <=> ADP + Orthophosphate + THF-polyglutamate(n+1) (R04241, EC 6.3.2.17). Catalysed by folylpolyglutamate synthase: 106464603.
  THF-polyglutamate => Tetrahydrofolate. THF-polyglutamate + (n-1) H2O <=> Tetrahydrofolate + (n-1) L-Glutamate (R04242, EC 3.4.19.9). Catalysed by gamma-glutamyl hydrolase: 106465362.

Modules complete in this genome:
  Tetrahydrobiopterin biosynthesis, GTP => BH4 (M00842)
  Molybdenum cofactor biosynthesis, GTP => molybdenum cofactor (M00880)
